# Carbohydrate metabolism > sucrose metabolism > degradation > hexokinase

Organism: Trochodendron aralioides
Source: MapMan bin assignment (PLAZA 5.0)

Genes assigned to this bin (11):
- TAR369G0981
- TAR376G0346
- TAR383G0200
- TAR622G0620
- TAR624G0437
- TAR625G1161
- TAR625G1526
- TAR626G0459
- TAR633G2639
- TAR636G1111
- TAR636G2045

Identifier: 3.1.4.3
Parent bin: Carbohydrate metabolism > sucrose metabolism > degradation
